Tetrahydrofolate biosynthesis in Vibrio scophthalmi

Class: Cofactor biosynthesis. Proteins placed by automatic annotation (unreviewed entries).

Sub-pathway: 2-amino-4-hydroxy-6-hydroxymethyl-7,8-dihydropteridine diphosphate from 7,8-dihydroneopterin triphosphate
Step 3 of 4: dihydroneopterin aldolase (EC 4.1.2.25); 7,8-dihydroneopterin epimerase (EC 5.1.99.8). Genes: folB (VSVS05_00187, A0A1C7F612)
  7,8-dihydroneopterin = 6-hydroxymethyl-7,8-dihydropterin + glycolaldehyde [RHEA:10540]
  7,8-dihydroneopterin = 7,8-dihydromonapterin [RHEA:45328]

Sub-pathway: 7,8-dihydrofolate from 2-amino-4-hydroxy-6-hydroxymethyl-7,8-dihydropteridine diphosphate and 4-aminobenzoate
Step 1 of 2: dihydropteroate synthase (EC 2.5.1.15). Genes: folP (VSVS05_02269, A0A1C7FDB1)
  (7,8-dihydropterin-6-yl)methyl diphosphate + 4-aminobenzoate = 7,8-dihydropteroate + diphosphate [RHEA:19949]
Step 2 of 2: tetrahydrofolate synthase (EC 6.3.2.17); dihydrofolate synthase (EC 6.3.2.12). Genes: folC (VSVS05_00702, A0A1B1NRD9)
  (6S)-5,6,7,8-tetrahydrofolyl-(gamma-L-Glu)(n) + L-glutamate + ATP = (6S)-5,6,7,8-tetrahydrofolyl-(gamma-L-Glu)(n+1) + ADP + phosphate + H(+) [RHEA:10580]
  7,8-dihydropteroate + L-glutamate + ATP = 7,8-dihydrofolate + ADP + phosphate + H(+) [RHEA:23584]
  10-formyltetrahydrofolyl-(gamma-L-Glu)(n) + L-glutamate + ATP = 10-formyltetrahydrofolyl-(gamma-L-Glu)(n+1) + ADP + phosphate + H(+) [RHEA:51904]
  (6R)-5,10-methylenetetrahydrofolyl-(gamma-L-Glu)(n) + L-glutamate + ATP = (6R)-5,10-methylenetetrahydrofolyl-(gamma-L-Glu)(n+1) + ADP + phosphate + H(+) [RHEA:51912]

Sub-pathway: 5,6,7,8-tetrahydrofolate from 7,8-dihydrofolate
Step 1 of 1: dihydrofolate reductase (EC 1.5.1.3). Genes: folA (VSVS05_02357, A0A1C7FC28)
  (6S)-5,6,7,8-tetrahydrofolate + NADP(+) = 7,8-dihydrofolate + NADPH + H(+) [RHEA:15009]

Not placed at a step:
Other members. Genes: folK (VSVS05_00188, A0A1C7F5X7), VSVS05_02317 (A0A1C7FBY8)
